Glycogen biosynthesis in Aestuariibaculum marinum

Class: Glycan biosynthesis. Proteins placed by automatic annotation (unreviewed entries).

Member: starch synthase (EC 2.4.1.21). Genes: glgA (ICJ85_04590, A0A8J6PYE1)
  [(1->4)-alpha-D-glucosyl](n) + ADP-alpha-D-glucose = [(1->4)-alpha-D-glucosyl](n+1) + ADP + H(+) [RHEA:18189]
Other members. Genes: glgB (ICJ85_04600, A0A8J6Q012)
